L-phenylalanine biosynthesis in Paenibacillus solani

Class: Amino-acid biosynthesis. Proteins placed by automatic annotation (unreviewed entries).

Sub-pathway: phenylpyruvate from prephenate
Step 1 of 1: prephenate dehydratase (EC 4.2.1.51). Genes: pheA (AM231_03050, A0A0M1P1Q7)
  prephenate + H(+) = 3-phenylpyruvate + CO2 + H2O [RHEA:21648]
